Organism: Roseibium album. Proteins placed by automatic annotation (unreviewed entries).

Member: acyl phosphate:glycerol-3-phosphate acyltransferase (EC 2.3.1.275). Genes: plsY (LA5096_04477, A0A0M7AWP0)
  an acyl phosphate + sn-glycerol 3-phosphate = a 1-acyl-sn-glycero-3-phosphate + phosphate [RHEA:34075]
Member: phosphate acyltransferase (EC 2.3.1.274). Genes: plsX (LA5096_04248, A0A0M7AJ08)
  a fatty acyl-[ACP] + phosphate = an acyl phosphate + holo-[ACP] [RHEA:42292]

Pathway: phospholipid metabolism (lipid metabolism) in Roseibium album.
